Pathway: Phosphonate and phosphinate metabolism - Vulpes vulpes (red fox)
KEGG pathway vvp00440
Organism: Vulpes vulpes (red fox) (Eukaryotes > Animals > Mammals > Carnivora)
Genes are placed on KEGG's reference pathway by orthology. The organism may not use every step.
Class: Metabolism > Metabolism of other amino acids

Reactions
  2-Aminoethylphosphonate => CMP-2-aminoethylphosphonate. CTP + 2-Aminoethylphosphonate <=> Diphosphate + CMP-2-aminoethylphosphonate (R04247, EC 2.7.7.14). Catalysed by ethanolamine-phosphate cytidylyltransferase: PCYT2 (112920903).
  CMP-2-aminoethylphosphonate => Diacylglyceryl-2-aminoethylphosphonate. CMP-2-aminoethylphosphonate + 1,2-Diacyl-sn-glycerol <=> CMP + Diacylglyceryl-2-aminoethylphosphonate (R04920, EC 2.7.8.1). Catalysed by ethanolaminephosphotransferase: SELENOI (112908544); choline/ethanolamine phosphotransferase: CEPT1 (112907235).
  N-Trimethyl-2-aminoethylphosphonate => CMP-N-trimethyl-2-aminoethylphosphonate. CTP + N-Trimethyl-2-aminoethylphosphonate <=> Diphosphate + CMP-N-trimethyl-2-aminoethylphosphonate (R02590, EC 2.7.7.15). Catalysed by choline-phosphate cytidylyltransferase: PCYT1A (112913527), PCYT1B (112919097).
  CMP-N-trimethyl-2-aminoethylphosphonate => Diacylglyceryl-N-trimethyl-2-aminoethylphosphonate. CMP-N-trimethyl-2-aminoethylphosphonate + 1,2-Diacyl-sn-glycerol <=> CMP + Diacylglyceryl-N-trimethyl-2-aminoethylphosphonate (R04922, EC 2.7.8.2). Catalysed by diacylglycerol cholinephosphotransferase: CHPT1 (112930674); choline/ethanolamine phosphotransferase: CEPT1.
